Peptidoglycan biosynthesis in Achromobacter arsenitoxydans SY8

Class: Cell wall biogenesis. Proteins placed by automatic annotation (unreviewed entries).

Member: D-alanine--D-alanine ligase (EC 6.3.2.4). Genes: ddl (KYC_06525, H0F3G5)
  2 D-alanine + ATP = D-alanyl-D-alanine + ADP + phosphate + H(+) [RHEA:11224]
Member: UDP-N-acetylmuramate dehydrogenase (EC 1.3.1.98). Genes: murB (KYC_03239, H0F1L3)
  UDP-N-acetyl-alpha-D-muramate + NADP(+) = UDP-N-acetyl-3-O-(1-carboxyvinyl)-alpha-D-glucosamine + NADPH + H(+) [RHEA:12248]
Member: glutamate racemase (EC 5.1.1.3). Genes: murI (KYC_24997, H0FDY9)
  L-glutamate = D-glutamate [RHEA:12813]
Member: UDP-N-acetylmuramoyl-L-alanine--D-glutamate ligase (EC 6.3.2.9). Genes: murD (KYC_06545, H0F3G9)
  UDP-N-acetyl-alpha-D-muramoyl-L-alanine + D-glutamate + ATP = UDP-N-acetyl-alpha-D-muramoyl-L-alanyl-D-glutamate + ADP + phosphate + H(+) [RHEA:16429]
Member: UDP-N-acetylglucosamine 1-carboxyvinyltransferase (EC 2.5.1.7). Genes: murA (KYC_07266, H0F3W2)
  phosphoenolpyruvate + UDP-N-acetyl-alpha-D-glucosamine = UDP-N-acetyl-3-O-(1-carboxyvinyl)-alpha-D-glucosamine + phosphate [RHEA:18681]
Member: UDP-N-acetylmuramate--L-alanine ligase (EC 6.3.2.8). Genes: murC (KYC_06530, H0F3G6)
  UDP-N-acetyl-alpha-D-muramate + L-alanine + ATP = UDP-N-acetyl-alpha-D-muramoyl-L-alanine + ADP + phosphate + H(+) [RHEA:23372]
Member: UDP-N-acetylmuramoyl-L-alanyl-D-glutamate--2,6-diaminopimelate ligase (EC 6.3.2.13); UDP-N-acetylmuramoyl-tripeptide--D-alanyl-D-alanine ligase (EC 6.3.2.10). Genes: murE (KYC_06555, H0F3H1)
  UDP-N-acetyl-alpha-D-muramoyl-L-alanyl-D-glutamate + meso-2,6-diaminopimelate + ATP = UDP-N-acetyl-alpha-D-muramoyl-L-alanyl-gamma-D-glutamyl-meso-2,6-diaminopimelate + ADP + phosphate + H(+) [RHEA:23676]
  D-alanyl-D-alanine + UDP-N-acetyl-alpha-D-muramoyl-L-alanyl-gamma-D-glutamyl-meso-2,6-diaminopimelate + ATP = UDP-N-acetyl-alpha-D-muramoyl-L-alanyl-gamma-D-glutamyl-meso-2,6-diaminopimeloyl-D-alanyl-D-alanine + ADP + phosphate + H(+) [RHEA:28374]
Member: peptidoglycan glycosyltransferase (EC 2.4.99.28). Genes: mrdB (KYC_05561, H0F2X3), ftsW (KYC_06540, H0F3G8), KYC_10466 (H0F5Q0), mtgA (KYC_18924, H0FAH8), KYC_26172 (H0FEM0), KYC_28757 (H0FG31)
  [GlcNAc-(1->4)-Mur2Ac(oyl-L-Ala-gamma-D-Glu-L-Lys-D-Ala-D-Ala)](n)-di-trans,octa-cis-undecaprenyl diphosphate + beta-D-GlcNAc-(1->4)-Mur2Ac(oyl-L-Ala-gamma-D-Glu-L-Lys-D-Ala-D-Ala)-di-trans,octa-cis-undecaprenyl diphosphate = [GlcNAc-(1->4)-Mur2Ac(oyl-L-Ala-gamma-D-Glu-L-Lys-D-Ala-D-Ala)](n+1)-di-trans,octa-cis-undecaprenyl diphosphate + di-trans,octa-cis-undecaprenyl diphosphate + H(+) [RHEA:23708]
Member: phospho-N-acetylmuramoyl-pentapeptide-transferase (EC 2.7.8.13). Genes: mraY (KYC_06550, H0F3H0)
  UDP-N-acetyl-alpha-D-muramoyl-L-alanyl-gamma-D-glutamyl-meso-2,6-diaminopimeloyl-D-alanyl-D-alanine + di-trans,octa-cis-undecaprenyl phosphate = di-trans,octa-cis-undecaprenyl diphospho-N-acetyl-alpha-D-muramoyl-L-alanyl-D-glutamyl-meso-2,6-diaminopimeloyl-D-alanyl-D-alanine + UMP [RHEA:28386]
Member: undecaprenyldiphospho-muramoylpentapeptide beta-N-acetylglucosaminyltransferase (EC 2.4.1.227). Genes: murG (KYC_06535, H0F3G7)
  di-trans,octa-cis-undecaprenyl diphospho-N-acetyl-alpha-D-muramoyl-L-alanyl-D-glutamyl-meso-2,6-diaminopimeloyl-D-alanyl-D-alanine + UDP-N-acetyl-alpha-D-glucosamine = di-trans,octa-cis-undecaprenyl diphospho-[N-acetyl-alpha-D-glucosaminyl-(1->4)]-N-acetyl-alpha-D-muramoyl-L-alanyl-D-glutamyl-meso-2,6-diaminopimeloyl-D-alanyl-D-alanine + UDP + H(+) [RHEA:31227]
Other members. Genes: mrdA (KYC_05566, H0F2X4), ftsI (KYC_06560, H0F3H2), KYC_08005 (H0F4A9), KYC_21771 (H0FC45), murJ (KYC_26087, H0FEK3)
